valencene and 7-epi-α-selinene biosynthesis

Organism: Solanum tuberosum
Source: PotatoCyc table of 20230103 (computationally predicted pathway/genome database)

Steps:
1. (2E,6E)-farnesyl diphosphate => valencene + diphosphate (EC 4.2.3.73; RXN-8608)
   enzyme: valencene synthase, encoded by Soltu.DM.01G009320, Soltu.DM.05G005750, Soltu.DM.08G025570, Soltu.DM.08G025580, Soltu.DM.08G025590, Soltu.DM.08G025600, Soltu.DM.08G025620, Soltu.DM.08G025630, Soltu.DM.08G025640, Soltu.DM.08G025650, Soltu.DM.08G025660, Soltu.DM.08G025670, Soltu.DM.08G025700, Soltu.DM.08G025850, Soltu.DM.10G016220
2. (2E,6E)-farnesyl diphosphate => 7-epi-α-selinene + diphosphate (EC 4.2.3.86; RXN-8609)
   enzyme: 7-epi-α-selinene synthase, encoded by Soltu.DM.10G016220

Genes (15): Soltu.DM.01G009320, Soltu.DM.05G005750, Soltu.DM.08G025570, Soltu.DM.08G025580, Soltu.DM.08G025590, Soltu.DM.08G025600, Soltu.DM.08G025620, Soltu.DM.08G025630, Soltu.DM.08G025640, Soltu.DM.08G025650, Soltu.DM.08G025660, Soltu.DM.08G025670, Soltu.DM.08G025700, Soltu.DM.08G025850, Soltu.DM.10G016220

Identifier: PWY-6291
Synonyms: valencene and 7-epi-α-selinene biosynthesis
Pathway class: Aroma Compound Biosynthesis; Sesquiterpenoid Biosynthesis
Linked pathways: (2E,6E)-farnesyl diphosphate -> trans, trans-farnesyl diphosphate biosynthesis
Expected taxonomic range: cellular organisms
Expected taxonomic range: cellular organisms
References: PMID 15464152, 19359488

Summary (from the reference record of this pathway):
Citrus-based cosmetic products occupy an important place in fragrance related industrial products. One of the main flavor contributing agents is a sesquiterpene called Valencene and it is easily isolated from valencia organes. It is present in a number of plant species.The biosynthesis of this sesquiterpene is facilitated by occurance of the valencene synthase [PMID 15464152]. Valencene has been isolated from fungi also. In grapes anthers have been found to be the floral structures that produce high amounts of sesquiterpens, indicative of their role for pollination via the volatiles of floral scent [PMID 19359488]. This happens during teh prebloom period differeing significantly from flower scent volatiles that are produced during bloom and mainly attributed to other floral parts such as petals, the localization of the TPS and its products in the pollen is a new way of studying the biology of scent formation and its use in the natural biology of pollinator attractant.
